# RNA biosynthesis > organelle machinery > RNA polymerase activities > plastid-encoded RNA polymerase (PEP) complex > regulatory co-factor components > component TAC5

Organism: Marchantia polymorpha
Source: MapMan bin assignment (MapMan store resource 538)

Genes assigned to this bin (1):
- mapoly0004s0042

Identifier: 15.6.1.2.3.1
Parent bin: RNA biosynthesis > organelle machinery > RNA polymerase activities > plastid-encoded RNA polymerase (PEP) complex > regulatory co-factor components
